# Sesquiterpenoid and triterpenoid biosynthesis - Burkholderia cenocepacia H111
KEGG pathway bceo00909
Organism: Burkholderia cenocepacia H111 (Prokaryotes > Bacteria > Betaproteobacteria > Burkholderia)
Derived from the reference map by orthology, which does not show that the pathway is active here.
Class: Metabolism > Metabolism of terpenoids and polyketides

Sesquiterpenoids (C15 terpenoids) are a group of terpenoids consisting of three isoprene units. They are derive from farnesyl diphosphate (FPP) and can be cyclized to produce various skeletal structures. Sesquiterpenoid biosynthesis begins with the loss of diphosphate from FPP under the action of sesquiterpene synthesis enzymes, generating an allylic cation that is highly susceptible to intramolecular attacks. Cyclization of the farnesyl cation may take place onto either of the remaining double bonds with the result that 6-, 10-, or 11-membered rings may be formed. Many sesquiterpenoids have been isolated from plants, fungi, marine organisms, and Streptomyces species. This map shows a few examples of acyclic and cyclic sesquiterpenoids.

Reactions:
trans,trans-Farnesyl diphosphate => Presqualene diphosphate. 2 trans,trans-Farnesyl diphosphate <=> Diphosphate + Presqualene diphosphate (R00702, EC 2.5.1.21). Catalysed by farnesyl-diphosphate farnesyltransferase: I35_5971, I35_5250.
Presqualene diphosphate => Squalene. Presqualene diphosphate + NADPH + H+ <=> Diphosphate + Squalene + NADP+ (R02872, EC 2.5.1.21). Catalysed by farnesyl-diphosphate farnesyltransferase: I35_5971, I35_5250.
Squalene <=> Diploptene (R07322, EC 5.4.99.17). Catalysed by squalene-hopene/tetraprenyl-beta-curcumene cyclase: shc (I35_7176), shc (I35_6711).
Squalene => Diplopterol. Squalene + H2O <=> Diplopterol (R07323, EC 4.2.1.129). Catalysed by squalene-hopene/tetraprenyl-beta-curcumene cyclase: shc.
